Pathway: Leukocyte transendothelial migration - Dipodomys merriami (Merriam's kangaroo rat)
KEGG pathway dmer04670
Organism: Dipodomys merriami (Merriam's kangaroo rat) (Eukaryotes > Animals > Mammals > Rodents)
Derived from the reference map by orthology, which does not show that the pathway is active here.
Only part of this genome's gene assignments is listed here.
Class: Organismal Systems > Immune system

Leukocyte migaration from the blood into tissues is vital for immune surveillance and inflammation. During this diapedesis of leukocytes, the leukocytes bind to endothelial cell adhesion molecules (CAM) and then migrate across the vascular endothelium. A leukocyte adherent to CAMs on the endothelial cells moves forward by leading-edge protrusion and retraction of its tail. In this process, alphaL /beta2 integrin activates through Vav1, RhoA, which subsequently activates the kinase p160ROCK. ROCK activation leads to MLC phosphorylation, resulting in retraction of the actin cytoskeleton. Moreover, Leukocytes activate endothelial cell signals that stimulate endothelial cell retraction during localized dissociation of the endothelial cell junctions. ICAM-1-mediated signals activate an endothelial cell calcium flux and PKC, which are required for ICAM-1 dependent leukocyte migration. VCAM-1 is involved in the opening of the "endothelial passage" through which leukocytes can extravasate. In this regard, VCAM-1 ligation induces NADPH oxidase activation and the production of reactive oxygen species (ROS) in a Rac-mediated manner, with subsequent activation of matrix metallopoteinases and loss of VE-cadherin-mediated adhesion.

Interactions and regulation (reference wiring, genes placed by orthology)
- Key: -> activation, -| inhibition, => induced expression, =| repressed expression, --- binding, -+- dissociation, ..> indirect effect, -/- lost interaction, ... state change.
- Rock1/Rock2 -> Myl7 group (Myl7, Myl9, Myl10, 138832110 [MYL12])
- Rapgef4/Rapgef3 -> the complex of Rap1a/Rap1b + Rassf5
- the complex of Rap1a/Rap1b + Rassf5 -> the complex of Itgb1 + Itga4; Itgb2/138831896 [ITGB2]
- Itgb2/138831896 [ITGB2] -> Vav3/Vav1/Vav2
- Itgb2/138831896 [ITGB2] ..> Ptk2b
- Ptk2b ..> Vav3/Vav1/Vav2
- Vav3/Vav1/Vav2 -> Rac2; Cdc42; Rac1
- Jam3 --- Itgb2/138831896 [ITGB2]
- F11r --- Itgb2/138831896 [ITGB2]
- Vcam1/138804444 [VCAM1] --- the complex of Itgb1 + Itga4; Msn/Ezr
- Vcam1/138804444 [VCAM1] ..> Pik3ca group (Pik3ca, Pik3cb, Pik3cd, Pik3r3, Pik3r2, Pik3r1, 138827160 [PIK3CA_B_D])
- Msn/Ezr ..> Actg1/Actb
- Pik3ca group ..> Rac1
- Rac1 -> the complex of Cybb + Ncf2 + Ncf1 + Ncf4/138823818 [NCF4]
- Msn/Ezr --- Icam1
- Icam1 --- Itgb2/138831896 [ITGB2]
- Icam1 -> Plcg1
- Cxcl12 --- Cxcr4
- Cxcr4 --- Gnai1/Gnai2/Gnai3
- Cxcr4 ..> Ptk2b
- Gnai1/Gnai2/Gnai3 -> Pik3ca group
- Pik3ca group -> Itk/Txk
- Itk/Txk -> Vav3/Vav1/Vav2
- Jam2 --- the complex of Itgb1 + Itga4
- Cd99l2/138818309 [CD99] --- Cd99l2/138818309 [CD99]
- Pecam1 --- Ctnnb1
- Pecam1 -+- Pecam1
- Prkca/Prkcb/Prkcg ..> Ptk2; 138825107 [BCAR1]
- Rock1/Rock2 -> Myl7 group (phosphorylation)
- Myl7 group -> Actg1/Actb
- Actg1/Actb --- Ctnna2/Ctnna3/Ctnna1
- Ctnna2/Ctnna3/Ctnna1 --- Ctnnb1
- Rap1a/Rap1b --- Afdn
- Cldn11 group (Cldn11, Cldn5, Cldn12, Cldn7, Cldn10, Cldn20, Cldn22, Cldn23, Cldn18, Cldn19, Cldn34, Cldn16, Cldn17, Cldn14, Cldn1, Cldn8, Cldn3, Cldn4, Cldn25, Cldn2, Ocln, 138803276 [CLDN], 138814486 [CLDN], 138814487 [CLDN], 138823044 [CLDN], 138825474 [CLDN], 138825475 [CLDN]) --- Cldn11 group
- Cdh5/138815452 [CDH5] --- Ctnnd1; Ctnnb1
- Cdh5/138815452 [CDH5] -+- Cdh5/138815452 [CDH5]

Genes
- Pik3ca (138806468): phosphatidylinositol-4,5-bisphosphate 3-kinase catalytic subunit alpha/beta/delta [K00922; EC 2.7.1.153]
- Pik3cb (138816015): phosphatidylinositol-4,5-bisphosphate 3-kinase catalytic subunit alpha/beta/delta [K00922; EC 2.7.1.153]
- 138827160: phosphatidylinositol-4,5-bisphosphate 3-kinase catalytic subunit alpha/beta/delta [K00922; EC 2.7.1.153]
- Pik3cd (138838149): phosphatidylinositol-4,5-bisphosphate 3-kinase catalytic subunit alpha/beta/delta [K00922; EC 2.7.1.153]
- Plcg1 (138805170): phosphatidylinositol phospholipase C, gamma-1 [K01116; EC 3.1.4.11]
- Mmp2 (138806898): matrix metalloproteinase-2 (gelatinase A) [K01398; EC 3.4.24.24]
- Ctnnb1 (138823960): catenin beta 1 [K02105]
- Pik3r3 (138803392): phosphoinositide-3-kinase regulatory subunit alpha/beta/delta [K02649]
- Pik3r2 (138817677): phosphoinositide-3-kinase regulatory subunit alpha/beta/delta [K02649]
- Pik3r1 (138832963): phosphoinositide-3-kinase regulatory subunit alpha/beta/delta [K02649]
- Prkca (138807392): classical protein kinase C alpha type [K02677; EC 2.7.11.13]
- Cxcr4 (138828105): (RefSeq) C-X-C chemokine receptor type 4 [K04189]
- Rapgef4 (138825965): Rap guanine nucleotide exchange factor 4 [K04351]
- Rap1a (138816509): Ras-related protein Rap-1A [K04353]
- Rac1 (138834790): Ras-related C3 botulinum toxin substrate 1 [K04392]
- Cdc42 (138838333): cell division control protein 42 [K04393]
- Mapk12 (138811934): p38 MAP kinase [K04441; EC 2.7.11.24]
- Mapk13 (138828128): p38 MAP kinase [K04441; EC 2.7.11.24]
- Mapk14 (138828129): p38 MAP kinase [K04441; EC 2.7.11.24]
- Rock1 (138832094): Rho-associated protein kinase 1 [K04514; EC 2.7.11.39]
- Gnai1 (138809620): guanine nucleotide-binding protein G(i) subunit alpha [K04630]
- Gnai2 (138815926): guanine nucleotide-binding protein G(i) subunit alpha [K04630]
- Gnai3 (138816459): guanine nucleotide-binding protein G(i) subunit alpha [K04630]
- Ctnnd1 (138833873): catenin (cadherin-associated protein), delta 1 [K05690]
- Ctnna2 (138804684): catenin alpha [K05691]
- Ctnna3 (138826051): catenin alpha [K05691]
- Ctnna1 (138837378): catenin alpha [K05691]
- Actg1 (138833242): actin beta/gamma 1 [K05692]
- Actb (138834776): actin beta/gamma 1 [K05692]
- Actn1 (138833095): alpha-actinin-1 isoform X1 [K05699]
- Vcl (138825916): vinculin [K05700]
- Afdn (138819081): afadin [K05702]
- Itgb1 (138805703): integrin beta 1 [K05719]
- Ptk2 (138806030): focal adhesion kinase 1 [K05725; EC 2.7.10.2]
- 138825107: breast cancer anti-estrogen resistance protein 1-like isoform X1 [K05726]
- Vav3 (138817360): guanine nucleotide exchange factor VAV [K05730]
- Vav1 (138817835): guanine nucleotide exchange factor VAV [K05730]
- Vav2 (138822276): guanine nucleotide exchange factor VAV [K05730]
- Msn (138840252): moesin [K05763]
- Ptk2b (138823393): focal adhesion kinase 2 [K05871; EC 2.7.10.2]
- 138803276: claudin [K06087]
- Cldn11 (138806490): claudin [K06087]
- Cldn5 (138808303): claudin [K06087]
- Cldn12 (138809658): claudin [K06087]
- Cldn7 (138813255): claudin [K06087]
- Cldn10 (138814020): claudin [K06087]
- 138814486: claudin [K06087]
- 138814487: claudin [K06087]
- Cldn20 (138819280): claudin [K06087]
- 138823044: claudin [K06087]
- Cldn22 (138823119): claudin [K06087]
- Cldn23 (138823206): claudin [K06087]
- Cldn18 (138823566): claudin [K06087]
- Cldn19 (138823602): claudin [K06087]
- Cldn34 (138823767): claudin [K06087]
- 138825474: claudin [K06087]
- 138825475: claudin [K06087]
- Cldn16 (138831643): claudin [K06087]
- Cldn17 (138831746): claudin [K06087]
- Cldn14 (138831789): claudin [K06087]
- Cldn1 (138832224): claudin [K06087]
- Cldn8 (138832476): claudin [K06087]
- Cldn3 (138836887): claudin [K06087]
- Cldn4 (138836888): claudin [K06087]
- Cldn25 (138838735): claudin [K06087]
- Cldn2 (138840147): claudin [K06087]
- Ocln (138832978): occludin [K06088]
- F11r (138812226): junctional adhesion molecule 1 [K06089]
- 138831896: integrin beta 2 [K06464]
- Itgb2 (138832590): integrin beta 2 [K06464]
- Pecam1 (138807375): platelet/endothelial cell adhesion molecule [K06471]
- Itga4 (138825311): integrin alpha 4 [K06483]
- Icam1 (138813824): intercellular adhesion molecule 1 [K06490]
- 138818309: CD99 antigen [K06520]
- Cd99l2 (138840013): CD99 antigen [K06520]
- 138804444: vascular cell adhesion molecule 1 [K06527]
- Vcam1 (138817337): vascular cell adhesion molecule 1 [K06527]
- Cdh5 (138806953): cadherin 5, type 2, VE-cadherin [K06533]
- 138815452: cadherin 5, type 2, VE-cadherin [K06533]
- Jam2 (138832459): junctional adhesion molecule 2 [K06735]
- Jam3 (138838895): junctional adhesion molecule 3 [K06785]
- Itk (138807984): IL2-inducible T-cell kinase [K07363; EC 2.7.10.2]
- Rap1b (138804094): ras-related protein Rap-1b [K07836]
- Rac2 (138811710): Ras-related C3 botulinum toxin substrate 2 [K07860]
- Rhoh (138820593): Ras homolog gene family, member H [K07873]
- Ezr (138819135): ezrin [K08007]
- Ncf2 (138835762): neutrophil cytosolic factor 2 [K08010]
- Ncf1 (138836903): neutrophil cytosolic factor 1 [K08011]
- Ncf4 (138811914): neutrophil cytosolic factor 4 [K08012]
- 138823818: neutrophil cytosolic factor 4 [K08012]
- Rapgef3 (138840068): Rap guanine nucleotide exchange factor 3 [K08014]
- Rassf5 (138841111): Ras association domain-containing protein 5 [K08015]
- Txk (138820980): tyrosine-protein kinase TXK [K08016; EC 2.7.10.2]
- Cxcl12 (138825990): (RefSeq) stromal cell-derived factor 1 isoform X1 [K10031]
- Myl7 (138822063): myosin regulatory light chain 7 [K12754]
- Myl9 (138816947): myosin regulatory light chain 9 [K12755]
- Myl10 (138834609): myosin regulatory light chain 10 [K12756]
- 138832110: myosin regulatory light chain 12B [K12757]
- Arhgap5 (138829950): Rho GTPase-activating protein 5 [K13709]
- Rock2 (138822479): Rho-associated protein kinase 2 [K17388; EC 2.7.11.39]
- Prkcb (138815053): classical protein kinase C beta type [K19662; EC 2.7.11.13]
- Prkcg (138812658): classical protein kinase C gamma type [K19663; EC 2.7.11.13]
- Cybb (138840412): NADPH oxidase 2 [K21421; EC 1.-.-.-]
